One subsystem of EMBL GEMs Oceanibacterium hippocampi CECT 7691, a genome-scale metabolic model of Oceanibacterium hippocampi CECT 7691: 5 reactions and 2 genes.
The model file names no subsystems; reactions are grouped by the subsystem or pathway that their identifiers have in BiGG, VMH, KEGG or MetaCyc, so a group may be only a fragment of its pathway.

1. DCPDPS
   Farnesyl diphosphate + 7 Isopentenyl diphosphate => 7 Diphosphate + (E,E,E,E,E,E,E,Z,Z) Decaprenyl diphosphate  (cytosol)

2. UDPDPS2
   Isopentenyl diphosphate + (E,E,E,E,E,E,E,Z,Z) Decaprenyl diphosphate => Diphosphate + Undecaprenyl diphosphate  (cytosol)
   Genes: WP_085883653.1

3. Decaprenyl synthase, EC 2.5.1.91
   Farnesyl diphosphate + 7 Isopentenyl diphosphate => 7 Diphosphate + All trans Decaprenyl diphosphate  (cytosol)
   Genes: WP_085883653.1

4. Undecaprenyl-diphosphate synthase
   Isopentenyl diphosphate + All trans Decaprenyl diphosphate => Diphosphate + Undecaprenyl diphosphate  (cytosol)
   Genes: WP_085883653.1

5. 2C-methyl-D-erythritol 2,4 cyclodiphosphate dehydratase
   2-C-methyl-D-erythritol 2,4-cyclodiphosphate + H+ => 1-hydroxy-2-methyl-2-(E)-butenyl 4-diphosphate + H2O  (cytosol)
   Genes: WP_085881394.1

Subsystem: Polyprenyl Metabolism